(S)-3-hydroxy-3-methylglutaryl-CoA degradation in Burkholderia latens

Class: Metabolic intermediate metabolism. Proteins placed by automatic annotation (unreviewed entries).

Sub-pathway: acetoacetate from (S)-3-hydroxy-3-methylglutaryl-CoA
Step 1 of 1: hydroxymethylglutaryl-CoA lyase (EC 4.1.3.4). Genes: F7R21_30345 (A0A6H9T2C4)
  (3S)-3-hydroxy-3-methylglutaryl-CoA = acetoacetate + acetyl-CoA [RHEA:24404]
